# Hint1
Organism: Mus musculus (translated from human by orthology)
Evidence: text mining, prediction, high-throughput screens or automatic expansion of pathway diagrams; not curated as such by hand
Identifier: P70349
Protein name: Adenosine 5'-monophosphoramidase HINT1

Text-mined or predicted regulation:
- Mitf (Microphthalmia-associated transcription factor) induces transcription of Hint1 [ExTRI, PAZAR, DoRothEA confidence D; PMID 18644867, 22647378]
- Jun (Transcription factor Jun) induces transcription of Hint1 [ExTRI; PMID 17510397]
- Lhx2 (LIM/homeobox protein Lhx2) induces transcription of Hint1 [ExTRI; PMID 18644867]
- Pitx2 (Pituitary homeobox 2) induces transcription of Hint1 [ExTRI; PMID 18644867]
- Usf2 (Upstream stimulatory factor 2) induces transcription of Hint1 [ExTRI; PMID 18644867]
- Transcription factors without a cited paper, each regulates transcription of Hint1: Bach2, E2f1 [ReMap, DoRothEA confidence D]; Cebpa, Ctcf, E2f4, Ets1, Foxa1, Hnf4a, Prdm14, Sox2, Tfap2c [PAZAR, DoRothEA confidence D]; Gata1, Nrf1 [ENCODE-proximal]; Gata2 [JASPAR, PAZAR, DoRothEA confidence C]; Gata3 [HOCOMOCO, PAZAR, DoRothEA confidence C]